MapMan bin: Protein modification > phosphorylation > TKL protein kinase superfamily > receptor-like protein kinase (RLCK-XII)
Species: Lotus japonicus
Database: MapMan bin assignment (MapMan store resource 543)
Identifier: 18.4.1.42
Parent bin: Protein modification > phosphorylation > TKL protein kinase superfamily

Genes assigned to this bin (8):
- lotjagi4g1v0189400
- lotjagi1g1v0002100
- lotjagi4g1v0425500
- lotjagi3g1v0382400
- lotjagi3g1v0492000
- lotjagi3g1v0218900
- lotjagi1g1v0434500
- lotjagi1g1v0474500
